# Flagellar assembly - Gordonia sihwensis
KEGG pathway gsi02040
Organism: Gordonia sihwensis (Prokaryotes > Bacteria > Actinomycetota > Gordonia)
The steps and any description are KEGG's general ones. This genome's genes are matched to them by orthology.
Class: Cellular Processes > Cell motility

Genes:
- P5P27_10385: ABC transporter permease subunit [K02424]
- P5P27_08320: RNA polymerase sigma factor [K03086]
